Organism: Streptococcus pneumoniae Taiwan19F-14
Source: SPNE487213Cyc 17.0 (computationally predicted pathway/genome database)

Steps:
1. S-methyl-5'-thioadenosine + H2O => S-methyl-5-thio-D-ribose + adenine (EC 3.2.2.16)
   enzyme: 5'-methylthioadenosine/S-adenosylhomocysteine nucleosidase, encoded by mtnN (SPT_1213); located in cytoplasm

Genes (1): mtnN

The pathway described above is: S-methyl-5'-thioadenosine degradation IV

Identifier: PWY0-1391
Synonyms: methylthioadenosine degradation IV
Pathway class: S-methyl-5'-thioadenosine Degradation
Evidence: computational
